One subsystem of Gut microbiome atlas model msp_0723, a genome-scale metabolic model of unclassified Clostridiales 5 (metagenomic species pangenome msp_0723): 9 reactions.
The model file names no subsystems; reactions are grouped by the subsystem or pathway that their identifiers have in BiGG, VMH, KEGG or MetaCyc, so a group may be only a fragment of its pathway.

1. Cortisol:NADP+ 11-oxidoreductase, EC 1.1.1.146
   NADPH + H+ + Cortisone => NADP + Cortisol  (cytosol)

2. Corticosterone:NADP+ 11-oxidoreductase, EC 1.1.1.146
   NADP + Corticosterone <=> NADPH + H+ + 11-Dehydrocorticosterone  (cytosol)

3. Estrone 3-sulfate sulfohydrolase, EC 3.1.6.1
   H2O + Estrone 3-sulfate => Sulfate + H+ + Estrone  (cytosol)

4. 11beta-Hydroxyandrost-4-ene-3,17-dione:NADP+ 11-oxidoreductase, EC 1.1.1.146
   NADP + 4-Androsten-11beta-ol-3,17-dione <=> NADPH + H+ + Adrenosterone  (cytosol)

5. Cortolone:NAD+ oxidoreductase, EC 1.1.1.53
   NADH + H+ + Urocortisone => NAD + Cortolone  (cytosol)

6. Cortol:NAD+ oxidoreductase, EC 1.1.1.53
   NADH + H+ + Urocortisol => NAD + Cortol  (cytosol)

7. Tetrahydrocorticosterone:NADP+ 11-oxidoreductase, EC 1.1.1.146
   NADP + Tetrahydrocorticosterone <=> NADPH + H+ + 5beta-Pregnane-3alpha,21-diol-11,20-dione  (cytosol)

8. 3alpha,20alpha,21-Trihydroxy-5beta-pregnane-11-one:NAD+, EC 1.1.1.53
   NADH + H+ + 5beta-Pregnane-3alpha,21-diol-11,20-dione => NAD + 3alpha,20alpha,21-Trihydroxy-5beta-pregnane-11-one  (cytosol)

9. Pregnanediol:NAD+ oxidoreductase, EC 1.1.1.53
   NADH + H+ + 3alpha-Hydroxy-5beta-pregnane-20-one => NAD + Diol  (cytosol)

Subsystem: Steroid hormone biosynthesis